LPS O-antigen biosynthesis in Photobacterium profundum SS9

Class: Bacterial outer membrane biogenesis. Proteins placed by automatic annotation (unreviewed entries).

Member: UDP-N-acetylglucosamine--undecaprenyl-phosphate N-acetylglucosaminephosphotransferase (EC 2.7.8.33). Genes: HD1844 (PBPRA2673, Q6LNS5), HD1844 (PBPRA2663, Q6LNT5)
  di-trans,octa-cis-undecaprenyl phosphate + UDP-N-acetyl-alpha-D-glucosamine = N-acetyl-alpha-D-glucosaminyl-di-trans,octa-cis-undecaprenyl diphosphate + UMP [RHEA:28090]
